One subsystem of EMBL GEMs Longilinea arvoryzae KOME 1, a genome-scale metabolic model of Longilinea arvoryzae KOME 1: 5 reactions and 4 genes.
The model file names no subsystems; reactions are grouped by the subsystem or pathway that their identifiers have in BiGG, VMH, KEGG or MetaCyc, so a group may be only a fragment of its pathway.

- L-Malate + Nicotinamide adenine dinucleotide => CO2 + Nicotinamide adenine dinucleotide - reduced + Pyruvate in the cytosol. Malic enzyme (NAD) (EC 1.1.1.39), encoded by WP_075074421.1.
- L-Malate + Nicotinamide adenine dinucleotide phosphate => CO2 + Nicotinamide adenine dinucleotide phosphate - reduced + Pyruvate in the cytosol. Malic enzyme (NADP) (EC 1.1.1.40), encoded by WP_075074421.1.
- H2O + Diphosphate => H+ + 2 Phosphate in the cytosol. Inorganic diphosphatase (EC 3.6.1.1), encoded by WP_075073939.1 or WP_075074438.1.
- H2O + Inorganic triphosphate => H+ + Phosphate + Diphosphate in the cytosol. Inorganic triphosphatase (EC 3.6.1.25), encoded by WP_075073939.1 or WP_075074438.1.
- ATP + Oxaloacetate => ADP + CO2 + Phosphoenolpyruvate in the cytosol. Phosphoenolpyruvate carboxykinase (EC 4.1.1.49), encoded by WP_075073925.1.

Genes: WP_075074421.1, WP_075073939.1, WP_075074438.1, WP_075073925.1

Subsystem: Anaplerotic Reactions